# Phytohormone action > abscisic acid > conjugation and degradation

Organism: Utricularia gibba
Source: MapMan bin assignment (PLAZA 5.0)

Phytohormone action > abscisic acid > conjugation and degradation > abscisic acid hydroxylase (5):
unitig_37.g12120 unitig_92.g28133 unitig_578.g16534 unitig_748.g7388 unitig_21.g20742

Identifier: 11.1.3
Parent bin: Phytohormone action > abscisic acid
Child terms with annotated genes: Phytohormone action > abscisic acid > conjugation and degradation > abscisic acid hydroxylase (5)
